EMBL GEMs Pelosinus fermentans JBW45: Arginine and proline metabolism
Organism: Pelosinus fermentans JBW45
29 reactions and 31 genes.
The model file names no subsystems; reactions are grouped by the subsystem or pathway that their identifiers have in BiGG, VMH, KEGG or MetaCyc, so a group may be only a fragment of its pathway.

1. Adenosylmethionine decarboxylase (ADMDC), EC 4.1.1.50
   S-Adenosyl-L-methionine + H+ → S-Adenosylmethioninamine + CO2  (cytosol)
   Genes: WP_007957383.1 or WP_007960358.1

2. Spermidine synthase (SPMS), EC 2.5.1.16
   S-Adenosylmethioninamine + Putrescine → 5-Methylthioadenosine + H+ + Spermidine  (cytosol)
   Genes: WP_007954009.1

3. 5  methylthioadenosine phosphorylase (MTAP), EC 2.4.2.28
   5-Methylthioadenosine + Phosphate → Adenine + 5-Methylthio-5-deoxy-D-ribose 1-phosphate  (cytosol)
   Genes: WP_007956565.1

4. 5-methylthioribose-1-phosphate isomerase (MTRI), EC 5.3.1.23
   5-Methylthio-5-deoxy-D-ribose 1-phosphate ⇌ 5-Methylthio-5-deoxy-D-ribulose 1-phosphate  (cytosol)
   Genes: WP_007956562.1

5. 5-Methylthio-5-deoxy-D-ribulose 1-phosphate dehydratase (MDRPD), EC 4.2.1.109
   5-Methylthio-5-deoxy-D-ribulose 1-phosphate → H2O + 2,3-diketo-5-methylthio-1-phosphopentane  (cytosol)

6. 2,3-diketo-5-methylthio-1-phosphopentane degradation reaction (DKMPPD)
   H2O + O2 + 2,3-diketo-5-methylthio-1-phosphopentane → Formate + 2 H+ + Phosphate + 2-keto-4-methylthiobutyrate  (cytosol)

7. 2-keto-4-methylthiobutyrate transamination (UNK3), EC 2.6.1.5, 2.6.1.57
   L-Glutamate + 2-keto-4-methylthiobutyrate → 2-Oxoglutarate + L-Methionine  (cytosol)
   Genes: WP_007953750.1 or WP_007961323.1

8. 4-aminobutyrate transaminase (ABTA), EC 2.6.1.19
   4-Aminobutanoate + 2-Oxoglutarate → L-Glutamate + Succinic semialdehyde  (cytosol)
   Genes: WP_007953887.1 or WP_007953938.1 or WP_007955161.1

9. N-acetylglutamate synthase (ACGS), EC 2.3.1.1
   Acetyl-CoA + L-Glutamate → N-Acetyl-L-glutamate + Coenzyme A + H+  (cytosol)
   Genes: WP_007956278.1 or WP_007961597.1

10. Acetylglutamate kinase (ACGK), EC 2.7.2.8
   N-Acetyl-L-glutamate + ATP → N-Acetyl-L-glutamyl 5-phosphate + ADP  (cytosol)
   Genes: WP_007961599.1

11. N-acetyl-g-glutamyl-phosphate reductase (AGPR), EC 1.2.1.38
   N-Acetyl-L-glutamate 5-semialdehyde + Nicotinamide adenine dinucleotide phosphate + Phosphate ⇌ N-Acetyl-L-glutamyl 5-phosphate + H+ + Nicotinamide adenine dinucleotide phosphate - reduced  (cytosol)
   Genes: WP_007961592.1

12. Acetylornithine transaminase (ACOTA), EC 2.6.1.11
   N2-Acetyl-L-ornithine + 2-Oxoglutarate ⇌ N-Acetyl-L-glutamate 5-semialdehyde + L-Glutamate  (cytosol)
   Genes: WP_007958194.1 or WP_007961600.1

13. Glutamate 5-kinase (GLU5K), EC 2.7.2.11
   ATP + L-Glutamate → ADP + L-Glutamate 5-phosphate  (cytosol)
   Genes: WP_007957003.1 or WP_007959421.1

14. Glutamate-5-semialdehyde dehydrogenase (G5SD), EC 1.2.1.41
   L-Glutamate 5-phosphate + H+ + Nicotinamide adenine dinucleotide phosphate - reduced → L-Glutamate 5-semialdehyde + Nicotinamide adenine dinucleotide phosphate + Phosphate  (cytosol)
   Genes: WP_007959419.1

15. L-glutamate 5-semialdehyde dehydratase (spontaneous) (G5SADs)
   L-Glutamate 5-semialdehyde → 1-Pyrroline-5-carboxylate + H+ + H2O  (cytosol)
   Genes: none (spontaneous)

16. 1-pyrroline-5-carboxylate dehydrogenase (P5CD), EC 1.5.1.12
   1-Pyrroline-5-carboxylate + 2 H2O + Nicotinamide adenine dinucleotide → L-Glutamate + H+ + Nicotinamide adenine dinucleotide - reduced  (cytosol)
   Genes: WP_007956719.1

17. Pyrroline-5-carboxylate reductase (P5CR), EC 1.5.1.2
   1-Pyrroline-5-carboxylate + 2 H+ + Nicotinamide adenine dinucleotide phosphate - reduced → Nicotinamide adenine dinucleotide phosphate + L-Proline  (cytosol)
   Genes: WP_007953078.1 or WP_082076228.1

18. Pyrroline-5-carboxylate reductase(nadh) (P5CRx), EC 1.5.99.8
   1-Pyrroline-5-carboxylate + 2 H+ + Nicotinamide adenine dinucleotide - reduced → Nicotinamide adenine dinucleotide + L-Proline  (cytosol)
   Genes: WP_007953078.1

19. Ornithine transaminase (ORNTA), EC 2.6.1.13
   2-Oxoglutarate + Ornithine → L-Glutamate + L-Glutamate 5-semialdehyde  (cytosol)
   Genes: WP_007956889.1 or WP_007961600.1

20. Putrescine Transaminase (PTRCTA), EC 2.6.1.82
   2-Oxoglutarate + Putrescine → 4-Aminobutanal + L-Glutamate  (cytosol)
   Genes: WP_007955161.1 or WP_007956889.1

21. Aminobutyraldehyde dehydrogenase (ABUTD), EC 1.2.1.3
   4-Aminobutanal + H2O + Nicotinamide adenine dinucleotide → 4-Aminobutanoate + 2 H+ + Nicotinamide adenine dinucleotide - reduced  (cytosol)

22. 2 3 diketo 5 methylthio 1 phosphopentane degradation reaction (DKMPPD2)
   3 H2O + 2,3-diketo-5-methylthio-1-phosphopentane → Formate + 6 H+ + Phosphate + 2-keto-4-methylthiobutyrate  (cytosol)

23. Carbamoyl-phosphate synthase (glutamine-hydrolysing) (CBPS), EC 6.3.5.5
   2 ATP + L-Glutamine + H2O + Bicarbonate → 2 ADP + Carbamoyl phosphate + L-Glutamate + 2 H+ + Phosphate  (cytosol)
   Genes: WP_007955474.1 and WP_007955476.1

24. Ornithine carbamoyltransferase (OCBT), EC 2.1.3.3
   Carbamoyl phosphate + Ornithine ⇌ L-Citrulline + H+ + Phosphate  (cytosol)
   Genes: WP_007952590.1 or WP_007961601.1

25. Argininosuccinate synthase (ARGSS), EC 6.3.4.5
   L-Aspartate + ATP + L-Citrulline → AMP + N(omega)-(L-Arginino)succinate + H+ + Diphosphate  (cytosol)
   Genes: WP_007961602.1

26. Argininosuccinate lyase (ARGSL), EC 4.3.2.1
   N(omega)-(L-Arginino)succinate ⇌ L-Arginine + Fumarate  (cytosol)
   Genes: WP_007961603.1

27. Arginine decarboxylase (ARGDC), EC 4.1.1.19
   L-Arginine + H+ → Agmatine + CO2  (cytosol)
   Genes: WP_007958741.1

28. Agmatinase (AGMT), EC 3.5.3.11
   Agmatine + H2O → Putrescine + Urea  (cytosol)

29. Ornithine Decarboxylase (ORNDC), EC 4.1.1.17
   H+ + Ornithine → CO2 + Putrescine  (cytosol)
   Genes: WP_007958733.1 or WP_007958741.1